MapMan bin: Chromatin organisation > chromatin structure > DNA wrapping > histone (H2A)
Species: Lonicera japonica
Database: MapMan bin assignment (PLAZA 5.0)
Identifier: 12.1.1.1
Parent bin: Chromatin organisation > chromatin structure > DNA wrapping

Genes assigned to this bin (15):
Lj1C56T17, Lj2P1162T17, Lj8A165T102, Lj9A678T38, Lj1P862T23, Lj5C436T4, Lj5C67T14, Lj2C100T3, Lj1A157T42, Lj9P503T17, Lj1C1107G17, Lj1C40T17, Lj7P716T42, Lj2A1057T50, Lj1A862T75
